# Protein homeostasis > autophagy > nucleation complexes > regulatory kinase component VPS15

Organism: Triticum dicoccoides
Source: MapMan bin assignment (PLAZA 5.0)

Genes assigned to this bin (2):
- LOC119323458 (serine/threonine-protein kinase VPS15-like)
- LOC119318319 (serine/threonine-protein kinase VPS15-like)

Identifier: 19.3.2.4
Parent bin: Protein homeostasis > autophagy > nucleation complexes
